Alpha-ribazole biosynthesis in Cupriavidus gilardii J11

Class: Nucleoside biosynthesis. Proteins placed by automatic annotation (unreviewed entries).

Sub-pathway: alpha-ribazole from 5,6-dimethylbenzimidazole
Step 1 of 2: nicotinate-nucleotide--dimethylbenzimidazole phosphoribosyltransferase (EC 2.4.2.21). Genes: cobT (L602_005100000050, A0A562B5E8)
  5,6-dimethylbenzimidazole + nicotinate beta-D-ribonucleotide = alpha-ribazole 5'-phosphate + nicotinate + H(+) [RHEA:11196]
